Pathway: Biosynthesis of siderophore group nonribosomal peptides - Nocardiopsis sp. LDBS0036
KEGG pathway nocb01053
Organism: Nocardiopsis sp. LDBS0036 (Prokaryotes > Bacteria > Actinomycetota > Nocardiopsis)
Projected from a reference pathway through KEGG orthologs, so not all of it need apply to this organism.
Only part of this genome's gene assignments is listed here.
Class: Metabolism > Metabolism of terpenoids and polyketides

Reactions
  Chorismate <=> Isochorismate (R01717, EC 5.4.4.2). Catalysed by isochorismate synthase: UIS43_26890; menaquinone-specific isochorismate synthase: UIS43_06425.
  Isochorismate => (2S,3S)-2,3-Dihydro-2,3-dihydroxybenzoate. Isochorismate + H2O <=> (2S,3S)-2,3-Dihydro-2,3-dihydroxybenzoate + Pyruvate (R03037, EC 3.3.2.1). Catalysed by bifunctional isochorismate lyase / aryl carrier protein: UIS43_26895.
  (2S,3S)-2,3-Dihydro-2,3-dihydroxybenzoate => 2,3-Dihydroxybenzoate. (2S,3S)-2,3-Dihydro-2,3-dihydroxybenzoate + NAD+ <=> 2,3-Dihydroxybenzoate + NADH + H+ (R01505, EC 1.3.1.28). Catalysed by 2,3-dihydro-2,3-dihydroxybenzoate dehydrogenase: UIS43_26885.
  2,3-Dihydroxybenzoate => Enterochelin. 6 ATP + 3 2,3-Dihydroxybenzoate + 3 L-Serine <=> Enterochelin + 6 AMP + 6 Diphosphate (R07644, EC 6.3.2.14). Catalysed by bifunctional isochorismate lyase / aryl carrier protein: UIS43_26895; 2,3-dihydroxybenzoate---[aryl-carrier protein] ligase: UIS43_02455, UIS43_26900.

Other genes on the map
  UIS43_02405: amino acid adenylation domain-containing protein [K04780; EC 6.2.1.66]
  UIS43_02505: amino acid adenylation domain-containing protein [K12240; EC 6.2.1.69]
  UIS43_26910: amino acid adenylation domain-containing protein [K12240; EC 6.2.1.69]
